Glycolysis / Gluconeogenesis in Alkalilimnicola ehrlichii MLHE 1
Subsystem of EMBL GEMs Alkalilimnicola ehrlichii MLHE 1, a genome-scale metabolic model of Alkalilimnicola ehrlichii MLHE 1. It holds 18 reactions and 26 genes.
The model file names no subsystems; reactions are grouped by the subsystem or pathway that their identifiers have in BiGG, VMH, KEGG or MetaCyc, so a group may be only a fragment of its pathway.

1. Alcohol dehydrogenase (ethanol, NADP), EC 1.1.1.1, 1.1.1.184, 1.1.1.2
   Ethanol + NADP+ <=> Acetaldehyde + H+ + NADPH  (cytosol)
   Genes: WP_011629873.1

2. Enolase, EC 4.2.1.11
   D-Glycerate 2-phosphate <=> H2O + Phosphoenolpyruvate  (cytosol)
   Genes: WP_011629577.1

3. Pyruvate kinase, EC 2.7.1.40
   ADP + H+ + Phosphoenolpyruvate => ATP + Pyruvate  (cytosol)
   Genes: WP_011629163.1 or WP_011630576.1

4. Pyruvate dehydrogenase, EC 2.3.1.12
   CoA + NAD+ + Pyruvate => Acetyl-CoA + CO2 + NADH  (cytosol)
   Genes: (WP_011628020.1 and WP_011628021.1 and WP_011628022.1) or (WP_011628020.1 and WP_011628021.1 and WP_011630340.1)

5. Phosphoenolpyruvate synthase, EC 2.7.9.2
   ATP + H2O + Pyruvate => AMP + 2 H+ + Phosphoenolpyruvate + Phosphate  (cytosol)
   Genes: WP_041717999.1

6. Fructose-bisphosphate aldolase, EC 4.1.2.13
   D-Fructose 1,6-bisphosphate <=> Dihydroxyacetone phosphate + Glyceraldehyde 3-phosphate  (cytosol)
   Genes: WP_011629825.1 or WP_011630577.1

7. Triose-phosphate isomerase, EC 5.3.1.1
   Dihydroxyacetone phosphate <=> Glyceraldehyde 3-phosphate  (cytosol)
   Genes: WP_011629708.1

8. Glyceraldehyde-3-phosphate dehydrogenase, EC 1.2.1.59
   Glyceraldehyde 3-phosphate + NAD+ + Phosphate <=> 3-Phospho-D-glyceroyl phosphate + H+ + NADH  (cytosol)
   Genes: WP_011629258.1 or WP_011630573.1

9. Phosphoglycerate kinase, EC 2.7.2.3
   3-Phospho-D-glycerate + ATP <=> 3-Phospho-D-glyceroyl phosphate + ADP  (cytosol)
   Genes: WP_011629708.1 or WP_011630575.1

10. Fructose-bisphosphatase, EC 3.1.3.11
   D-Fructose 1,6-bisphosphate + H2O => D-Fructose 6-phosphate + Phosphate  (cytosol)
   Genes: WP_011630369.1

11. Glucose-6-phosphate isomerase, EC 5.3.1.9
   D-Glucose 6-phosphate <=> D-Fructose 6-phosphate  (cytosol)
   Genes: WP_011628041.1

12. Hexokinase (D-glucose:ATP), EC 2.7.1.2
   ATP + D-Glucose => ADP + D-Glucose 6-phosphate + H+  (cytosol)
   Genes: WP_011627763.1

13. Phosphoglycerate mutase, EC 5.4.2.12
   D-Glycerate 2-phosphate <=> 3-Phospho-D-glycerate  (cytosol)
   Genes: WP_011629067.1 or WP_011629558.1 or WP_049753542.1

14. 1,4-alpha-glucan branching enzyme (glycogen -> bglycogen), EC 2.4.1.18
   Glycogen => Branching glycogen  (cytosol)
   Genes: WP_041717916.1

15. Glycogen debranching enzyme (bglycogen -> glycogen), EC 2.4.1.18
   Branching glycogen => Glycogen  (cytosol)

16. Glycogen phosphorylase
   Glycogen + Phosphate => D-Glucose 1-phosphate  (cytosol)
   Genes: WP_011628704.1 or WP_041717916.1

17. Glucose-1-phosphate adenylyltransferase, EC 2.7.7.27
   ATP + D-Glucose 1-phosphate + H+ => ADPglucose + Diphosphate  (cytosol)
   Genes: WP_011628707.1

18. Glycogen synthase (ADPGlc), EC 2.4.1.21
   ADPglucose => ADP + Glycogen + H+  (cytosol)
   Genes: WP_011628705.1 or WP_041718140.1